Path2Models BMID000000141976: Phosphonate and phosphinate metabolism
Organism: Streptomyces flavogriseus (strain ATCC 33331 / DSM 40990 / IAF-45CD)
1 reaction and 1 gene.
The model assigns no subsystems; reactions are grouped by the KEGG pathway of their KEGG reaction, so a group may be only a fragment of its pathway. Arrows are two-way because the pipeline did not curate directions.

1. acetyl-CoA:demethylphosphinothricin N-acetyltransferase, EC 2.3.1.-
   H(+) + CoA + N-acetyl demethylphosphinothricin ⇌ acetyl-CoA(4-) + demethyl-phosphinothricin  (intracellular)
   Genes: Sfla_3685